Protein modification > phosphorylation > CMGC protein kinase superfamily > CDK protein kinase families > protein kinase (CDKF/CDK20)
Coffea canephora, MapMan bin assignment (PLAZA 5.0)

Identifier: 18.4.3.1.6
Parent bin: Protein modification > phosphorylation > CMGC protein kinase superfamily > CDK protein kinase families

Genes assigned to this bin (1):
- Cc06_g09960
